A KEGG organism pathway
Organism: Burkholderia gladioli ATCC 10248 (Prokaryotes > Bacteria > Betaproteobacteria > Burkholderia)
Genes are placed on KEGG's reference pathway by orthology. The organism may not use every step.

Genes:
mutS (BM43_210): DNA mismatch repair protein MutS [K03555]
mutL (BM43_2076): DNA mismatch repair MutL family protein [K03572]
BM43_2980: hypothetical protein [K03657; EC 5.6.2.4]
xseA (BM43_748): exodeoxyribonuclease VII, large subunit [K03601; EC 3.1.11.6]
xseB (BM43_5805): exodeoxyribonuclease VII, small subunit [K03602; EC 3.1.11.6]
recJ (BM43_238): single-stranded-DNA-specific exonuclease RecJ [K07462; EC 3.1.-.-]
ssb (BM43_978): single-stranded DNA-binding family protein [K03111]
ssb (BM43_7320): single-stranded DNA-binding family protein [K03111]
dnaE (BM43_516): DNA polymerase III, alpha subunit [K02337; EC 2.7.7.7]
BM43_7357: DNA polymerase III beta subunit, central domain protein [K02338; EC 2.7.7.7]
dnaN (BM43_1401): DNA polymerase III, beta subunit [K02338; EC 2.7.7.7]
dnaX (BM43_3622): DNA polymerase III, subunit gamma and tau [K02343; EC 2.7.7.7]
holA (BM43_1975): DNA polymerase III, delta subunit [K02340; EC 2.7.7.7]
holB (BM43_3681): DNA polymerase III, delta' subunit [K02341; EC 2.7.7.7]
BM43_2537: exonuclease family protein [K02342; EC 2.7.7.7]
dnaQ (BM43_2663): DNA polymerase III, epsilon subunit [K02342; EC 2.7.7.7]
BM43_2299: exonuclease, DNA polymerase III, epsilon subunit family domain protein [K02342; EC 2.7.7.7]
BM43_660: DNA polymerase III chi subunit, HolC family protein [K02339; EC 2.7.7.7]
ligA (BM43_3860): DNA ligase, NAD-dependent [K01972; EC 6.5.1.2]
BM43_173: D12 class N6 adenine-specific DNA methyltransferase family protein [K06223; EC 2.1.1.72]

Name of this pathway: Mismatch repair - Burkholderia gladioli ATCC 10248
KEGG pathway bgo03430
Class: Genetic Information Processing > Replication and repair
